# Quorum sensing - Simkania negevensis
KEGG pathway sng02024
Organism: Simkania negevensis (Prokaryotes > Bacteria > Chlamydiota > Simkania)
The steps and any description are KEGG's general ones. This genome's genes are matched to them by orthology.
Class: Cellular Processes > Cellular community - prokaryotes

Quorum sensing (QS) is a regulatory system that allows bacteria to share information about cell density and adjust gene expression accordingly. All QS bacteria produce and release chemical signal molecules called autoinducers (AIs) that increase in concentration as a function of cell density. The most commonly studied AIs belong to one of the following three categories: acylated homoserine lactones, also referred to as AI-1, used by Gram-negative bacteria; peptide signals, used by Gram-positive bacteria; and AI-2, used by both Gram-negative and Gram-positive bacteria. QS can be divided into at least 4 steps: production of AIs by the bacterial cell; release of AIs, either actively or passively, into the surrounding environment; recognition of AIs by specific receptors; and leading to changes in gene regulation once they exceed a threshold concentration. The processes controlled by QS include virulence, competence, conjugation, antibiotic production, motility, sporulation, and biofilm formation.

## Genes
* tRPE (SNE_A10160): Anthranilate synthase component 1 [K01657; EC 4.1.3.27]
* SNE_A10170: glutamine amidotransferase of anthranilate synthase [K01658; EC 4.1.3.27]
* aroF-C (SNE_A14780): phospho-2-dehydro-3-deoxyheptonate aldolase,Tyr-sensitive [K01626; EC 2.5.1.54]
* SNE_A09810: uncharacterized transporter lpg1691 [K20265]
* SNE_A17830: uncharacterized transporter lpg1691 [K20265]
* SNE_A03440: unknown protein [K01998]
* SNE_A10510: putative RND efflux system, outer membrane lipoprotein, NodT [K18139]
* oppA-A (SNE_A05670): oligopeptide-binding protein oppA [K15580]
* oppA-C (SNE_A10480): oligopeptide-binding protein oppA [K15580]
* oppA-D (SNE_A10490): oligopeptide-binding protein oppA [K15580]
* oppA-E (SNE_A10700): oligopeptide-binding protein oppA [K15580]
* oppA-F (SNE_A10710): oligopeptide-binding protein oppA [K15580]
* oppA-G (SNE_A23170): oligopeptide-binding protein oppA [K15580]
* oppB (SNE_A11630): oligopeptide transport system permease protein oppB [K15581]
* oppC (SNE_A11620): oligopeptide transport system permease protein oppC [K15582]
* dppD (SNE_A11610): dipeptide transport ATP-binding protein DppD [K15583]
* ykfD (SNE_A11600): putative oligopeptide transport ATP-binding protein YkfD [K10823]
* oxaA (SNE_A14330): inner membrane protein oxaA [K03217]
* secDF (SNE_A21850): putative bifunctional preprotein translocase subunit SecD/SecF [K12257]
* SNE_A15180: putative uncharacterized protein [K03073]
* secG (SNE_A08920): putative uncharacterized protein secG [K03075]
* secY (SNE_A21100): preprotein translocase subunit secY [K03076]
* yajC (SNE_A03870): UPF0092 membrane protein CT_741 [K03210]
* secA (SNE_A02070): protein translocase subunit secA [K03070; EC 7.4.2.8]
* ftsY (SNE_A16820): cell division protein ftsY [K03110]
* ffh (SNE_A07570): signal recognition particle protein [K03106; EC 3.6.5.4]
